Fatty acid biosynthesis in Ichthyenterobacterium magnum

Class: Lipid metabolism. Proteins placed by automatic annotation (unreviewed entries).

Member: beta-ketoacyl-[acyl-carrier-protein] synthase III (EC 2.3.1.180). Genes: BXY80_2137 (A0A420DGL8), fabH (BXY80_0851, A0A420DWZ1)
  malonyl-[ACP] + acetyl-CoA + H(+) = 3-oxobutanoyl-[ACP] + CO2 + CoA [RHEA:12080]
Member: 3-oxoacyl-[acyl-carrier-protein] reductase (EC 1.1.1.100). Genes: BXY80_1517 (A0A420DMA2)
  a (3R)-hydroxyacyl-[ACP] + NADP(+) = a 3-oxoacyl-[ACP] + NADPH + H(+) [RHEA:17397]
Member: beta-ketoacyl-[acyl-carrier-protein] synthase I (EC 2.3.1.41); beta-ketoacyl-[acyl-carrier-protein] synthase II (EC 2.3.1.179). Genes: BXY80_0815 (A0A420DWV1)
  a fatty acyl-[ACP] + malonyl-[ACP] + H(+) = a 3-oxoacyl-[ACP] + holo-[ACP] + CO2 [RHEA:22836]
  (9Z)-hexadecenoyl-[ACP] + malonyl-[ACP] + H(+) = 3-oxo-(11Z)-octadecenoyl-[ACP] + holo-[ACP] + CO2 [RHEA:55040]
Other members. Genes: acpP (BXY80_0816, A0A420DWY6), BXY80_0850 (A0A420DX23)
